Organism: Marchantia polymorpha
Source: MapMan bin assignment (PLAZA 5.0)

Genes assigned to this bin (1):
- Mapoly0006s0052

MapMan bin: Cell cycle organisation > DNA replication > maturation > ribonuclease H2 complex > subunit A
Identifier: 13.2.4.1.1
Parent bin: Cell cycle organisation > DNA replication > maturation > ribonuclease H2 complex
